Organism: Rattus norvegicus (translated from human by orthology)
Evidence: text mining, prediction, high-throughput screens or automatic expansion of pathway diagrams; not curated as such by hand

Text-mined or predicted regulation:
1. Phosphorylation at Ser1082 by Cdk1 [KEA; PMID 17570479]; Gsk3b [KEA; PMID 17570479]; A6JJR8 [KEA; PMID 17570479]; Mapk1 [PhosphoNetworks]
2. Phosphorylation at Ser1196 by Cdk2 [KEA; PMID 17570479]; Gsk3b [KEA; PMID 17570479]; A6JJR8 [KEA; PMID 17570479]; Mapk3 [KEA; PMID 17570479]; Mapk1 [PhosphoNetworks]
3. Phosphorylation at Ser1261 by Mapk1 [PhosphoNetworks]

Target: NP+001094186
Identifier: NP_001094186